A KEGG organism pathway
Organism: Legionella sainthelensi (Prokaryotes > Bacteria > other Gammaproteobacteria > Legionella)
Derived from the reference map by orthology, which does not show that the pathway is active here.

## Reaction sequence 1 (genes listed for only part of it)
(1) Acetyl-CoA + Oxaloacetate <=> Citrate. Citrate + CoA <=> Acetyl-CoA + H2O + Oxaloacetate (R00351, EC 2.3.3.1, 2.3.3.5). Catalysed by citrate synthase: gltA (CAB17_13120); 2-methylcitrate synthase: CAB17_14345.
(2) Citrate <=> cis-Aconitate. Citrate <=> cis-Aconitate + H2O (R01325, EC 4.2.1.3). Catalysed by aconitate hydratase A / 2-methylisocitrate dehydratase: CAB17_06415, acnA (CAB17_13635).
(3) cis-Aconitate <=> Isocitrate. Isocitrate <=> cis-Aconitate + H2O (R01900, EC 4.2.1.3). Catalysed by aconitate hydratase A / 2-methylisocitrate dehydratase: CAB17_06415, acnA.
(4) Isocitrate => Glyoxylate. Reaction R00479. No gene is listed for this step.
(5) Acetyl-CoA + Glyoxylate => (S)-Malate. Reaction R00472 or R00473 then R10612. No gene is listed for this step.
(6) (S)-Malate <=> Oxaloacetate. (S)-Malate + NAD+ <=> Oxaloacetate + NADH + H+ (R00342, EC 1.1.1.37). Catalysed by malate dehydrogenase: CAB17_01030.

## Further reactions
Acetyl-CoA => Acetoacetyl-CoA. 2 Acetyl-CoA <=> CoA + Acetoacetyl-CoA (R00238, EC 2.3.1.9). Catalysed by acetyl-CoA C-acetyltransferase: CAB17_09600, CAB17_13050.
Acetoacetyl-CoA => (R)-3-Hydroxybutanoyl-CoA. (R)-3-Hydroxybutanoyl-CoA + NADP+ <=> Acetoacetyl-CoA + NADPH + H+ (R01977, EC 1.1.1.36). Catalysed by acetoacetyl-CoA reductase: phbB (CAB17_06195), phbB (CAB17_06200), phbB (CAB17_19255).
2-Phosphoglycolate => Glycolate. 2-Phosphoglycolate + H2O <=> Glycolate + Orthophosphate (R01334, EC 3.1.3.18). Catalysed by phosphoglycolate phosphatase: CAB17_07165, CAB17_17140.
Hydrogen peroxide => Oxygen. 2 Hydrogen peroxide <=> Oxygen + 2 H2O (R00009, EC 1.11.1.6). Catalysed by catalase: CAB17_11060.
Glyoxylate + L-Glutamate => 2-Oxoglutarate + Glycine. Glycine + 2-Oxoglutarate <=> Glyoxylate + L-Glutamate (R00372, EC 2.6.1.44). Catalysed by alanine-glyoxylate transaminase / (R)-3-amino-2-methylpropionate-pyruvate transaminase: CAB17_16240.
Glyoxylate => Glycine. L-Alanine + Glyoxylate <=> Pyruvate + Glycine (R00369, EC 2.6.1.44). Catalysed by alanine-glyoxylate transaminase / (R)-3-amino-2-methylpropionate-pyruvate transaminase: CAB17_16240.
Glycine => L-Serine. 5,10-Methylenetetrahydrofolate + Glycine + H2O <=> Tetrahydrofolate + L-Serine (R00945, EC 2.1.2.1). Catalysed by glycine hydroxymethyltransferase: CAB17_08460, CAB17_13915.
Hydroxypyruvate => D-Glycerate. D-Glycerate + NAD+ <=> Hydroxypyruvate + NADH + H+ (R01388, EC 1.1.1.29). Catalysed by glycerate dehydrogenase: CAB17_15050.
Glycine => Ammonia. Glycine + Tetrahydrofolate + NAD+ <=> 5,10-Methylenetetrahydrofolate + Ammonia + CO2 + NADH + H+ (R01221, EC 1.4.1.27). Catalysed by glycine cleavage system P protein (glycine dehydrogenase) subunit 1: CAB17_03265; glycine cleavage system P protein (glycine dehydrogenase) subunit 2: CAB17_03275; dihydrolipoyl dehydrogenase: lpdA (CAB17_13330); glycine cleavage system T protein (aminomethyltransferase): gcvT (CAB17_03255); glycine cleavage system H protein: gcvH (CAB17_03260).
Formate <=> CO2. Formate + NAD+ <=> H+ + CO2 + NADH (R00519, EC 1.17.1.9). Catalysed by formate dehydrogenase: CAB17_13770.
Glycolate <=> Glyoxylate. Glycolate + NAD+ <=> Glyoxylate + NADH + H+ (R00717, EC 1.1.1.29). Catalysed by glycerate dehydrogenase: CAB17_15050.
L-Glutamate => L-Glutamine. ATP + L-Glutamate + Ammonia <=> ADP + Orthophosphate + L-Glutamine (R00253, EC 6.3.1.2). Catalysed by glutamine synthetase: CAB17_09755, glnA (CAB17_14915).
Acetate => Acetyl-CoA. ATP + Acetate + CoA <=> AMP + Diphosphate + Acetyl-CoA (R00235, EC 6.2.1.1). Catalysed by acetyl-CoA synthetase: acs (CAB17_03165).
4-Hydroxy-2-oxoglutarate <=> Pyruvate + Glyoxylate (R00470, EC 4.1.3.42). Catalysed by 2-dehydro-3-deoxyphosphogluconate aldolase / (4S)-4-hydroxy-2-oxoglutarate aldolase: CAB17_00800, CAB17_12090.
N-Formylderivatives => Formate. 10-Formyltetrahydrofolate + H2O <=> Formate + Tetrahydrofolate (R00944, EC 3.5.1.10). Catalysed by formyltetrahydrofolate deformylase: purU (CAB17_01380).

Name of this pathway: Glyoxylate and dicarboxylate metabolism - Legionella sainthelensi
KEGG pathway lsh00630
Class: Metabolism > Carbohydrate metabolism

## Modules complete in this genome
Glycine cleavage system (M00621)
